# PROS1
Organism: Homo sapiens
Modification: phosphorylation
Evidence: text mining, prediction, high-throughput screens or automatic expansion of pathway diagrams; not curated as such by hand; the effect may be indirect
Protein name: Vitamin K-dependent protein S

Proteins and sites reported downstream:
- MDM2: Ser166 [REACH; PMID 21084607]